A KEGG organism pathway
Organism: Enterococcus gilvus (Prokaryotes > Bacteria > Bacilli > Enterococcus)
Genes are placed on KEGG's reference pathway by orthology. The organism may not use every step.

Reactions:
  Benzoyl phosphate => Benzoate. Benzoyl phosphate + H2O <=> Benzoate + Orthophosphate (R01421, EC 3.6.1.7). Catalysed by acylphosphatase: EGCR1_02075.
  Benzonitrile => Benzoate. Benzonitrile + 2 H2O <=> Benzoate + Ammonia (R05591, EC 3.5.5.1). Catalysed by nitrilase: EGCR1_17400.
  Benzamide => Benzoate. Benzamide + H2O <=> Benzoate + Ammonia (R05590, EC 3.5.1.4). Catalysed by amidase: EGCR1_03455.
  3-Hydroxy-5-oxohexanoate => 3-Hydroxy-5-oxohexanoyl-CoA. 3-Hydroxy-5-oxohexanoate + Acetyl-CoA <=> 3-Hydroxy-5-oxohexanoyl-CoA + Acetate (R07832, EC 2.8.3.8). Catalysed by acetate CoA/acetoacetate CoA-transferase alpha subunit: EGCR1_13020; acetate CoA/acetoacetate CoA-transferase beta subunit: EGCR1_13015.

Compounds on the reference map, across all species:
Catechol; Anthranilate; Phenol; 4-Hydroxybenzoate; Benzoate; 2,3-Dihydroxybenzoate; 3,4-Dihydroxybenzoate; Benzaldehyde; Aniline; p-Benzoquinone; Benzoyl-CoA; Hydroquinone; 4-Aminobenzoate; 3-Hydroxyanthranilate; 4-Hydroxybenzaldehyde; 4-Hydroxy-3-methoxy-benzaldehyde; 4-Nitrophenol; Crotonoyl-CoA; 1,2,3-Trihydroxybenzene; (S)-3-Hydroxybutanoyl-CoA; Gallate; o-Methoxyphenol; (R)-Mandelate; (S)-Mandelate; 2-Aminophenol; alpha-Oxo-benzeneacetic acid; Phloroglucinol; 2-Maleylacetate; 4-Nitrocatechol; Anthraniloyl-CoA; 4-Hydroxyaniline; Hydroxylaminobenzene; Phenolic phosphate; Benzene-1,2,4-triol; 4-Hydroxybenzoyl-CoA; (S)-4-Hydroxymandelate; 4-Nitrophenyl phosphate; 4-Hydroxyphenylglyoxylate; 2-Pyrone-4,6-dicarboxylate; 2-Aminomuconate semialdehyde; (1E)-4-Oxobut-1-ene-1,2,4-tricarboxylate; 4-Carboxy-2-hydroxymuconate semialdehyde; 2-Amino-5-oxocyclohex-1-enecarbonyl-CoA; 3-O-Methylgallate; Benzoyl phosphate; Vanillyl alcohol; 4-Aminobenzenesulfonate; Terephthalate; Parathion; Aminoparathion; Paraoxon; Diethylthiophosphoric acid; Diethylphosphoric acid; Vanillate; 4-Carboxy-4'-sulfoazobenzene; 4-Sulfocatechol; 3-Sulfomuconate; 4-Sulfolactone; Dihydrophloroglucinol; Nitrobenzene; Nitrosobenzene; 2-Hydroxy-1,4-benzoquinone; (R)-Mandelamide; 1,4-Cyclohexanedione; Benzonitrile; Benzamide; Syringic acid; 3-Nitrophenol; 3-Hydroxyaminophenol; Aminohydroquinone; Phenylboronic acid; o-Nitrobenzoate; o-Hydroxylaminobenzoate; Cyclopropanecarboxylate; Cyclopropanecarboxyl-CoA; 3-Hydroxy-5-oxohexanoate; 3-Hydroxy-5-oxohexanoyl-CoA; Thiobenzamide; Thiobenzamide S-oxide; Thiobenzamide S,S-dioxide; 5-Carboxyvanillic acid; 4-Carboxy-2-hydroxy-6-methoxy-6-oxohexa-2,4-dienoate; 5,5'-Dehydrodivanillate; 2,2',3-Trihydroxy-3'-methoxy-5,5'-dicarboxybiphenyl; 4-[2-(5-Carboxy-2-hydroxy-3-methoxyphenyl)-2-oxoethylidene]-2-hydroxy-2-pentenedioate; 4-Aminocatechol; 4-Nitrobenzoate; 4-Hydroxylaminobenzoate

Name of this pathway: Aminobenzoate degradation - Enterococcus gilvus
KEGG pathway egv00627
Class: Metabolism > Xenobiotics biodegradation and metabolism

Related pathways:
  Benzoate degradation; Tryptophan metabolism
